L-arginine degradation X (arginine monooxygenase pathway)

Organism: Zea mays NC358
Source: MaizeGDB_E2P2_NC358 E2P2 pathway table (computationally predicted pathway/genome database)

Identifier: ARGDEG-V-PWY
Pathway class: L-arginine Degradation
Evidence in the reference record: computational

Summary (from the reference record of this pathway):
Summary from MetaCyc:

Several Actinobacteria, including Streptomyces griseus, Streptomyces violaceochromogenes, Brevibacterium helvolum and Arthrobacter globiformis can utilize L-arginine as the sole source for carbon and nitrogen utilizing a pathway that involves the intermediate 4-guanidinobutanamide [PMID 7766193]. The same pathway was also observed in the eukaryotic parasite Leishmania donovani [PMID 3600696].

In this pathway L-arginine is degraded via 4-guanidinobutanamide, 4-guanidinobutanoate, and 4-aminobutanoate, which is eventually degraded via succinate semialdehyde into succinate, and fed into the TCA cycle I (prokaryotic) (see the pathway superpathway of 4-aminobutanoate degradation) [PMID 13373855, 5936244]. ammonia and urea are produced during this process, providing the direct nitrogen source for the organism (urea can be used after it is split by the enzyme urease into ammonia and CO2).

The enzymes involved, MONOMER-11564, MONOMER-11565, and MONOMER-11566, were shown to be induced by L-arginine added to the culture medium.

A commercial process has been developed to produce MONOMER-11564 from Streptomyces griseus in 20 and 200 liter tank fermentors.

There is also evidence that this pathway can occur in citrus trees (Citrus unshiu), and the intermediate compounds have been found in several other plant species.

Reactions in order:
1. dioxygen + L-arginine => H2O + CO2 + 4-guanidinobutanamide (EC 1.13.12.1; ARGININE-2-MONOOXYGENASE-RXN)
   no enzyme is linked to this step in the database
2. 4-guanidinobutanamide + H2O => ammonium + 4-guanidinobutanoate (EC 3.5.1.4; GUANIDINOBUTANAMIDE-NH3-RXN)
   enzyme: amidase, encoded by Zm00037ab054910, Zm00037ab109380, Zm00037ab218840, Zm00037ab258230
3. 4-guanidinobutanoate + H2O => 4-aminobutanoate + urea (EC 3.5.3.7; GUANIDINOBUTYRASE-RXN)
   no enzyme is linked to this step in the database

Genes (4): Zm00037ab054910, Zm00037ab109380, Zm00037ab218840, Zm00037ab258230
